A KEGG organism pathway
Organism: Sphingomonas abietis (Prokaryotes > Bacteria > Alphaproteobacteria > Sphingomonas)
The steps and any description are KEGG's general ones. This genome's genes are matched to them by orthology.

Interactions and regulation (reference wiring, genes placed by orthology)
  Sulfate/Thiosulfate is linked to the complex of cysA + cysW + cysT (relation type not given).
  Orthophosphate is linked to the complex of PBT88_04670 [pstB] + pstA + pstC + pstS (relation type not given).
  Capsular polysaccharide is linked to the complex of PBT88_00850 [kpsM] + PBT88_20250 [kpsT] + PBT88_00845 [kpsE] (relation type not given).
  Alkanesulfonate is linked to the complex of PBT88_14325 [ssuB] + PBT88_14330 [ssuC]/PBT88_14335 [ssuC] + PBT88_14340 [ssuA] (relation type not given).
  Spermidine/Putrescine is linked to the complex of PBT88_13500 [potA] + PBT88_13510 [potB] + PBT88_13505 [potC] + PBT88_12970 [potD] (relation type not given).
  Molybdate is linked to the complex of PBT88_07930 [modC] + modB/PBT88_05785 [modB] + modA (relation type not given).
  Lipoprotein is linked to the complex of PBT88_06010 [lolD] + PBT88_06015 [lolC_E_F] (relation type not given).
  Lipopolysaccharide is linked to the complex of lptB + lptG + PBT88_17920 [lptF] (relation type not given).
  Heme is linked to the complex of ccmA + PBT88_02120 [ccmB] + ccmC (relation type not given).
  Betaine/Choline/L-Proline is linked to the complex of PBT88_06425 [proV] + PBT88_06430 [proX] (relation type not given).
  Betaine/Choline/L-Proline is linked to the complex of PBT88_02135 [opuA] + PBT88_02140 [opuC] (relation type not given).
  D-Methionine is linked to the complex of PBT88_06450 [metN] + PBT88_06445 [metI] + PBT88_06440 [metQ] (relation type not given).
  Oligopeptide is linked to PBT88_15805 [oppA] (relation type not given).
  Phospholipid is linked to the complex of PBT88_09030 [mlaF]/PBT88_19300 [mlaF] + PBT88_09025 [mlaE]/PBT88_19295 [mlaE] + PBT88_02365 [mlaC]/PBT88_13800 [mlaC] + mlaD/PBT88_19305 [mlaD] (relation type not given).
  Coelichelin/Fe-enterobactin is linked to PBT88_15045 [fepC] (relation type not given).

Genes
  PBT88_20170: sulfate ABC transporter substrate-binding protein [K23163]
  cysT (PBT88_20160): sulfate ABC transporter permease subunit CysT [K02046]
  cysW (PBT88_20155): sulfate ABC transporter permease subunit CysW [K02047]
  cysA (PBT88_20150): sulfate ABC transporter ATP-binding protein [K02045; EC 7.3.2.3]
  PBT88_14340: ABC transporter substrate-binding protein [K15553]
  PBT88_14330: ABC transporter permease [K15554]
  PBT88_14335: ABC transporter permease [K15554]
  PBT88_14325: ABC transporter ATP-binding protein [K15555; EC 7.6.2.14]
  modA (PBT88_07920): molybdate ABC transporter substrate-binding protein [K02020]
  PBT88_05785: hypothetical protein [K02018]
  modB (PBT88_07925): molybdate ABC transporter permease subunit [K02018]
  PBT88_07930: ATP-binding cassette domain-containing protein [K02017; EC 7.3.2.5]
  PBT88_12970: spermidine/putrescine ABC transporter substrate-binding protein [K11069]
  PBT88_13505: ABC transporter permease [K11070]
  PBT88_13510: ABC transporter permease [K11071]
  PBT88_13500: ABC transporter ATP-binding protein [K11072; EC 7.6.2.11]
  PBT88_06430: ABC transporter permease subunit [K02002]
  PBT88_06425: ATP-binding cassette domain-containing protein [K02000; EC 7.6.2.9]
  PBT88_02140: ABC transporter permease subunit [K05845]
  PBT88_02135: ATP-binding cassette domain-containing protein [K05847; EC 7.6.2.9]
  PBT88_02365: ABC transporter substrate-binding protein [K07323]
  PBT88_13800: ABC transporter substrate-binding protein [K07323]
  mlaD (PBT88_15945): outer membrane lipid asymmetry maintenance protein MlaD [K02067]
  PBT88_19305: MlaD family protein [K02067]
  PBT88_09025: ABC transporter permease [K02066]
  PBT88_19295: ABC transporter permease [K02066]
  PBT88_09030: ATP-binding cassette domain-containing protein [K02065]
  PBT88_19300: ABC transporter ATP-binding protein [K02065]
  pstS (PBT88_04655): phosphate ABC transporter substrate-binding protein PstS [K02040]
  pstC (PBT88_04660): phosphate ABC transporter permease subunit PstC [K02037]
  pstA (PBT88_04665): phosphate ABC transporter permease PstA [K02038]
  PBT88_04670: phosphate ABC transporter ATP-binding protein [K02036; EC 7.3.2.1]
  PBT88_06440: MetQ/NlpA family ABC transporter substrate-binding protein [K02073]
  PBT88_06445: ABC transporter permease [K02072]
  PBT88_06450: methionine ABC transporter ATP-binding protein [K02071]
  PBT88_15805: ABC transporter substrate-binding protein [K15580]
  PBT88_15045: ABC transporter ATP-binding protein [K23188; EC 7.2.2.17, 7.2.2.-]
  PBT88_00845: lipopolysaccharide biosynthesis protein [K10107]
  PBT88_00850: ABC transporter permease [K09688]
  PBT88_20250: ABC transporter ATP-binding protein [K09689; EC 7.6.2.12]
  PBT88_06015: lipoprotein-releasing ABC transporter permease subunit [K09808]
  PBT88_06010: ABC transporter ATP-binding protein [K09810; EC 7.6.2.-]
  ccmC (PBT88_08315): heme ABC transporter permease CcmC [K02195]
  PBT88_02120: heme exporter protein CcmB [K02194]
  ccmA (PBT88_02125): heme ABC exporter ATP-binding protein CcmA [K02193; EC 7.6.2.5]
  PBT88_17920: LptF/LptG family permease [K07091]
  lptG (PBT88_17925): LPS export ABC transporter permease LptG [K11720]
  lptB (PBT88_00925): LPS export ABC transporter ATP-binding protein [K06861; EC 7.5.2.5]
  PBT88_00460: cell division protein [K09811]
  ftsE (PBT88_00465): cell division ATP-binding protein FtsE [K09812]
  PBT88_10315: type I secretion system permease/ATPase [K11004]
  PBT88_20450: ABC transporter ATP-binding protein/permease [K24821]
  PBT88_12930: ATP-binding cassette domain-containing protein [K16012]
  cydD (PBT88_12925): thiol reductant ABC exporter subunit CydD [K16013]
  PBT88_19600: ATP-binding cassette domain-containing protein [K02471]

Name of this pathway: ABC transporters - Sphingomonas abietis
KEGG pathway sabi02010
Class: Environmental Information Processing > Membrane transport
